# Predicted complex MID1IP1-THRSP
Organism: Homo sapiens
Complex Portal accession: CPX-15546

Components:
THRSP (Thyroid hormone-inducible hepatic protein, UniProt Q92748)
MID1IP1 (Mid1-interacting protein 1, UniProt Q9NPA3)

hu.MAP: huMAP3_05616.1
Evidence: machine learning method evidence used in automatic assertion (ECO:0008004)